One subsystem of 2741495.3 (emmamglass/ProbioticsAndWomensHealth), a genome-scale metabolic model of Sphingomonas hominis: 9 reactions and 12 genes.
The model file names no subsystems; reactions are grouped by the subsystem or pathway that their identifiers have in BiGG, VMH, KEGG or MetaCyc, so a group may be only a fragment of its pathway.
The model names genes by KEGG entries, such as gta:BCM27_22070. These are probably homologs, not this organism's own genes.

1. limonene,NADPH:oxygen oxidoreductase, EC 1.14.13.107
   (+)-Limonene + NADPH + O2 + H+ => Limonene oxide + H2O + NADP  (cytosol)
   Genes: gta:BCM27_22070 or rha:RHA1_ro11046

2. (S)-limonene,NADH:oxygen oxidoreductase, EC 1.14.13.107
   Limonene + NADH + O2 + H+ => (4S)-Limonene-1,2-epoxide + H2O + NAD  (cytosol)
   Genes: gta:BCM27_22070 or rha:RHA1_ro11046

3. Limonene 1,2-Monooxygenase, EC 1.14.13.107
   NADH + O2 + H+ + (+)-Limonene => H2O + NAD + Limonene oxide  (cytosol)
   Genes: gta:BCM27_22070 or rha:RHA1_ro11046

4. (S)-limonene,NADPH:oxygen oxidoreductase, EC 1.14.13.107
   NADPH + O2 + H+ + Limonene => H2O + NADP + (4S)-Limonene-1,2-epoxide  (cytosol)
   Genes: gta:BCM27_22070 or rha:RHA1_ro11046

5. 4-isopropenyl-7-methyloxepan-2-one lactonohydrolase, EC 3.1.1.83
   (4S,7R)-4-Isopropenyl-7-methyl-2-oxo-oxepanone + H2O => (3S)-6-Hydroxy-3-isopropenyl-heptanoate + H+  (cytosol)
   Genes: palg:HFP57_06675 or lmoi:VV02_08280 or nah:F5544_37505 or lmoi:VV02_16325

6. cis-2-Methyl-5-isopropylhexa-2,5-dienoyl-CoA hydro-lyase, EC 4.2.1.17
   cis-2-Methyl-5-isopropylhexa-2,5-dienoyl-CoA + H2O <=> 3-Hydroxy-2,6-dimethyl-5-methylene-heptanoyl-CoA  (cytosol)
   Genes: stax:MC45_09775 or psee:FRP1_12450 or snj:A7E77_03930

7. trans-2-Methyl-5-isopropylhexa-2,5-dienoyl-CoA hydro-lyase, EC 4.2.1.17
   trans-2-Methyl-5-isopropylhexa-2,5-dienoyl-CoA + H2O <=> 3-Hydroxy-2,6-dimethyl-5-methylene-heptanoyl-CoA  (cytosol)
   Genes: stax:MC45_09775 or psee:FRP1_12450 or snj:A7E77_03930

8. Perillyl-alcohol:NAD+ oxidoreductase, EC 1.1.1.144
   Perillyl alcohol + NAD <=> Perillaldehyde + NADH + H+  (cytosol)
   Genes: ag:AAC25032

9. Aldehyde:NAD+ oxidoreductase, EC 1.2.1.3
   Perillaldehyde + H2O + NAD <=> Perillic acid + NADH + 2 H+  (cytosol)
   Genes: bxe:Bxe_A0172 or sphf:DM480_12270

Subsystem: Limonene and pinene degradation